Entner-Doudoroff pathway in Ferrimonas balearica DSM 9799

Class: Carbohydrate metabolism. Proteins placed by automatic annotation (unreviewed entries).

Member: phosphogluconate dehydratase (EC 4.2.1.12). Genes: edd (Fbal_1963, E1STQ3)
  6-phospho-D-gluconate = 2-dehydro-3-deoxy-6-phospho-D-gluconate + H2O [RHEA:17277]
